7-cyano-7-deazaguanine biosynthesis in Paraburkholderia diazotrophica

Class: Purine metabolism. Proteins placed by automatic annotation (unreviewed entries).

Member: 6-carboxytetrahydropterin synthase (EC 4.1.2.50). Genes: SAMN05192539_100248 (A0A1H6RDS3)
  7,8-dihydroneopterin 3'-triphosphate + H2O = 6-carboxy-5,6,7,8-tetrahydropterin + triphosphate + acetaldehyde + 2 H(+) [RHEA:27966]
Member: 7-carboxy-7-deazaguanine synthase (EC 4.3.99.3). Genes: queE (SAMN05192539_100247, A0A1H6RE95), queE (SAMN05192539_105727, A0A1H7EFD1)
  6-carboxy-5,6,7,8-tetrahydropterin + H(+) = 7-carboxy-7-carbaguanine + NH4(+) [RHEA:27974]
Member: 7-cyano-7-deazaguanine synthase (EC 6.3.4.20). Genes: queC (SAMN05192539_100246, A0A1H6R1T9), queC (SAMN05192539_1002150, A0A1H6RLR7)
  7-carboxy-7-carbaguanine + NH4(+) + 2 ATP = 7-cyano-7-carbaguanine + 2 AMP + 2 diphosphate + 2 H(+) [RHEA:27982]
